MapMan bin: RNA processing > RNA surveillance > exosome complex > associated co-factor activities > Nuclear Exosome Targeting (NEXT) activation complex > RNA helicase component MTR4/HEN2
Species: Zea mays
Database: MapMan bin assignment (PLAZA 5.0)
Identifier: 16.4.1.2.3.1
Parent bin: RNA processing > RNA surveillance > exosome complex > associated co-factor activities > Nuclear Exosome Targeting (NEXT) activation complex

Genes assigned to this bin (2):
- LOC103638180 (DExH-box ATP-dependent RNA helicase DExH9)
- LOC103634889 (DExH-box ATP-dependent RNA helicase DExH10)
